# Phytohormone action > salicylic acid

Organism: Brassica napus
Source: MapMan bin assignment (PLAZA 5.0)

Phytohormone action > salicylic acid > biosynthesis (9):
- A02p19540
- A06p15100
- A07p29260
- A08p30110
- C02p32080
- C05p17290
- C06p33160
- C06p48750
- C08p19030

Phytohormone action > salicylic acid > perception and signal transduction (13):
A06p46780, A09p14230, A02p28850, A08p20860, A01p17400, C01p21910, C08p09790, A01p17380, A01p11580, C07p27900, C09p17140, C01p21860, C01p13670

Phytohormone action > salicylic acid > conjugation and degradation (25):
- A02p01840
- A03p05930
- A03p24500
- A03p24510
- A03p24530
- A03p24540
- A03p29020
- A03p37080
- A05p37840
- A09p28650
- A10p24880
- C02p06050
- C03p06960
- C03p29200
- C03p29230
- C03p29280
- C03p35050
- C03p35080
- C03p44950
- C04p04770
- C04p04780
- C05p56600
- C09p36330
- C09p36350
- C09p63740

Phytohormone action > salicylic acid > transport (5):
- A01p00180
- A03p27390
- C01p00260
- C03p33000
- C08p41610

Identifier: 11.8
Parent bin: Phytohormone action
Child terms with annotated genes: Phytohormone action > salicylic acid > biosynthesis (9); Phytohormone action > salicylic acid > perception and signal transduction (13); Phytohormone action > salicylic acid > conjugation and degradation (25); Phytohormone action > salicylic acid > transport (5)
